Acetyl-CoA biosynthesis in Candidatus Marinarcus aquaticus

Class: Metabolic intermediate biosynthesis. Proteins placed by automatic annotation (unreviewed entries).

Sub-pathway: acetyl-CoA from acetate
Step 1 of 2: acetate kinase (EC 2.7.2.1). Genes: ackA (CRV04_00220, A0A4Q0XT28), ackA (CRV04_00230, A0A4Q0XV84)
  acetate + ATP = acetyl phosphate + ADP [RHEA:11352]
